MapMan bin: Protein biosynthesis > translation elongation > eEF2 mRNA-translocation factor activity > regulatory eEF2 diphthamide-modification > diphthine methyl ester synthase (DPH5)
Species: Marchantia polymorpha
Database: MapMan bin assignment (MapMan store resource 538)
Identifier: 17.4.2.2.5
Parent bin: Protein biosynthesis > translation elongation > eEF2 mRNA-translocation factor activity > regulatory eEF2 diphthamide-modification

Genes assigned to this bin (1):
- mapoly0107s0028
